# Lus10011319.g targets (part 2 of 4)

Organism: Linum usitatissimum
Source: PlantRegMap
Method: promoter scan with the factor's binding motif, no further support

Genes with the motif in their promoter, continued:
Lus10002769.g, Lus10013486.g, Lus10019244.g, Lus10035394.g, Lus10031953.g, Lus10029889.g, Lus10006635.g, Lus10041433.g, Lus10025758.g, Lus10017341.g, Lus10014981.g, Lus10003949.g, Lus10029549.g, Lus10015425.g, Lus10024824.g, Lus10013993.g, Lus10020735.g, Lus10024362.g, Lus10041386.g, Lus10025366.g, Lus10042571.g, Lus10026043.g, Lus10001574.g, Lus10007805.g, Lus10027179.g,
Lus10019698.g, Lus10002551.g, Lus10000735.g, Lus10021292.g, Lus10000959.g, Lus10007647.g, Lus10022224.g, Lus10004465.g, Lus10016157.g, Lus10004022.g, Lus10003913.g, Lus10015274.g, Lus10030999.g, Lus10039567.g, Lus10017096.g, Lus10022162.g, Lus10036091.g, Lus10031870.g, Lus10024833.g, Lus10016820.g, Lus10015575.g, Lus10042178.g, Lus10025917.g, Lus10009931.g, Lus10013796.g,
Lus10024336.g, Lus10040007.g, Lus10039235.g, Lus10002418.g, Lus10037141.g, Lus10030611.g, Lus10036273.g, Lus10006788.g, Lus10007166.g, Lus10000964.g, Lus10009076.g, Lus10034894.g, Lus10010407.g, Lus10006424.g, Lus10012700.g, Lus10015741.g, Lus10037597.g, Lus10034889.g, Lus10011567.g, Lus10009887.g, Lus10015398.g, Lus10039252.g, Lus10039345.g, Lus10013347.g, Lus10019423.g,
Lus10007954.g, Lus10042214.g, Lus10015906.g, Lus10025392.g, Lus10022753.g, Lus10029430.g, Lus10010972.g, Lus10016661.g, Lus10034154.g, Lus10022796.g, Lus10016058.g, Lus10034012.g, Lus10021706.g, Lus10022595.g, Lus10028828.g, Lus10043317.g, Lus10026521.g, Lus10016957.g, Lus10020226.g, Lus10012717.g, Lus10004703.g, Lus10029060.g, Lus10003706.g, Lus10037669.g, Lus10043040.g,
Lus10043479.g, Lus10040600.g, Lus10003150.g, Lus10029416.g, Lus10013989.g, Lus10006622.g, Lus10017691.g, Lus10022746.g, Lus10039755.g, Lus10002378.g, Lus10040348.g, Lus10013874.g, Lus10006688.g, Lus10000645.g, Lus10035173.g, Lus10037455.g, Lus10006469.g, Lus10003687.g, Lus10021362.g, Lus10004212.g, Lus10037896.g, Lus10018879.g, Lus10017165.g, Lus10001499.g, Lus10023573.g,
Lus10035708.g, Lus10000386.g, Lus10033846.g, Lus10018077.g, Lus10027589.g, Lus10015999.g, Lus10043446.g, Lus10020083.g, Lus10007342.g, Lus10018867.g, Lus10009995.g, Lus10018866.g, Lus10035564.g, Lus10042067.g, Lus10036286.g, Lus10009919.g, Lus10025241.g, Lus10015692.g, Lus10021651.g, Lus10041828.g, Lus10012387.g, Lus10015892.g, Lus10020474.g, Lus10019700.g, Lus10037574.g,
Lus10032316.g, Lus10002772.g, Lus10009247.g, Lus10013291.g, Lus10012814.g, Lus10043022.g, Lus10025001.g, Lus10034492.g, Lus10007604.g, Lus10001269.g, Lus10011923.g, Lus10017532.g, Lus10034098.g, Lus10010435.g, Lus10014751.g, Lus10000301.g, Lus10000868.g, Lus10001628.g, Lus10033691.g, Lus10004766.g, Lus10013213.g, Lus10037567.g, Lus10034347.g, Lus10024958.g, Lus10041746.g,
Lus10012082.g, Lus10005934.g, Lus10032297.g, Lus10007692.g, Lus10039800.g, Lus10012403.g, Lus10021072.g, Lus10021068.g, Lus10039147.g, Lus10033245.g, Lus10007496.g, Lus10031049.g, Lus10017948.g, Lus10023925.g, Lus10000858.g, Lus10010503.g, Lus10033833.g, Lus10012461.g, Lus10002454.g, Lus10033965.g, Lus10040272.g, Lus10004641.g, Lus10036349.g, Lus10040152.g, Lus10004330.g,
Lus10016554.g, Lus10028278.g, Lus10002027.g, Lus10008937.g, Lus10028036.g, Lus10005975.g, Lus10034162.g, Lus10040650.g, Lus10002159.g, Lus10002253.g, Lus10017065.g, Lus10007280.g, Lus10004131.g, Lus10013956.g, Lus10030292.g, Lus10027292.g, Lus10002621.g, Lus10002612.g, Lus10037848.g, Lus10043294.g, Lus10005276.g, Lus10041066.g, Lus10017535.g, Lus10022858.g, Lus10020499.g,
Lus10039870.g, Lus10011956.g, Lus10013401.g, Lus10014071.g, Lus10021826.g, Lus10025693.g, Lus10020810.g, Lus10031685.g, Lus10021264.g, Lus10008150.g, Lus10024565.g, Lus10023900.g, Lus10004866.g, Lus10042833.g, Lus10006349.g, Lus10034209.g, Lus10003875.g, Lus10031888.g, Lus10030186.g, Lus10036109.g, Lus10036974.g, Lus10028401.g, Lus10032100.g, Lus10002117.g, Lus10003555.g,
Lus10022646.g, Lus10039868.g, Lus10012507.g, Lus10010361.g, Lus10026712.g, Lus10010707.g, Lus10013641.g, Lus10018830.g, Lus10024310.g, Lus10041987.g, Lus10009478.g, Lus10009378.g, Lus10043148.g, Lus10043258.g, Lus10025878.g, Lus10019351.g, Lus10042247.g, Lus10020928.g, Lus10017523.g, Lus10015950.g, Lus10042702.g, Lus10031076.g, Lus10005821.g, Lus10014059.g, Lus10030120.g,
Lus10018801.g, Lus10006227.g, Lus10015827.g, Lus10005228.g, Lus10034979.g, Lus10001931.g, Lus10038674.g, Lus10034712.g, Lus10039143.g, Lus10023666.g, Lus10038008.g, Lus10009552.g, Lus10018870.g, Lus10038433.g, Lus10007503.g, Lus10020851.g, Lus10011186.g, Lus10024780.g, Lus10024275.g, Lus10026504.g, Lus10009254.g, Lus10001688.g, Lus10038350.g, Lus10043269.g, Lus10013540.g,
Lus10024341.g, Lus10035233.g, Lus10026589.g, Lus10003885.g, Lus10022743.g, Lus10006413.g, Lus10041751.g, Lus10006076.g, Lus10025269.g, Lus10010863.g, Lus10025267.g, Lus10031061.g, Lus10025398.g, Lus10028085.g, Lus10010200.g, Lus10017511.g, Lus10019317.g, Lus10007293.g, Lus10033693.g, Lus10036690.g, Lus10017598.g, Lus10013186.g, Lus10013355.g, Lus10032836.g, Lus10029153.g,
Lus10002081.g, Lus10013425.g, Lus10020319.g, Lus10003160.g, Lus10017733.g, Lus10014309.g, Lus10026664.g, Lus10002770.g, Lus10040782.g, Lus10030079.g, Lus10009677.g, Lus10032093.g, Lus10033207.g, Lus10005041.g, Lus10037767.g, Lus10037577.g, Lus10018952.g, Lus10031236.g, Lus10003379.g, Lus10027334.g, Lus10032949.g, Lus10021244.g, Lus10041560.g, Lus10029873.g, Lus10009018.g,
Lus10009657.g, Lus10017720.g, Lus10012070.g, Lus10012678.g, Lus10043230.g, Lus10030823.g, Lus10029020.g, Lus10020316.g, Lus10013894.g, Lus10021557.g, Lus10023926.g, Lus10041523.g, Lus10038633.g, Lus10027198.g, Lus10016739.g, Lus10023468.g, Lus10019562.g, Lus10002385.g, Lus10031336.g, Lus10031559.g, Lus10030166.g, Lus10000563.g, Lus10012944.g, Lus10000972.g, Lus10016042.g,
Lus10002678.g, Lus10006508.g, Lus10028488.g, Lus10032397.g, Lus10043152.g, Lus10028193.g, Lus10003990.g, Lus10006272.g, Lus10031726.g, Lus10025686.g, Lus10008216.g, Lus10037447.g, Lus10033228.g, Lus10040847.g, Lus10026564.g, Lus10000707.g, Lus10038396.g, Lus10018415.g, Lus10039457.g, Lus10002407.g, Lus10042536.g, Lus10030033.g, Lus10024145.g, Lus10029851.g, Lus10017633.g,
Lus10036457.g, Lus10015661.g, Lus10017330.g, Lus10041258.g, Lus10008812.g, Lus10007979.g, Lus10005624.g, Lus10009360.g, Lus10035673.g, Lus10037560.g, Lus10022672.g, Lus10016645.g, Lus10043458.g, Lus10017352.g, Lus10009416.g, Lus10036682.g, Lus10026140.g, Lus10033622.g, Lus10032115.g, Lus10018394.g, Lus10017565.g, Lus10000896.g, Lus10014582.g, Lus10001909.g, Lus10030075.g,
Lus10038426.g, Lus10004922.g, Lus10010352.g, Lus10036399.g, Lus10037293.g, Lus10029152.g, Lus10030808.g, Lus10034188.g, Lus10043137.g, Lus10032806.g, Lus10024322.g, Lus10017537.g, Lus10031248.g, Lus10019526.g, Lus10037376.g, Lus10037470.g, Lus10011378.g, Lus10030698.g, Lus10033143.g, Lus10032972.g, Lus10029042.g, Lus10029849.g, Lus10015415.g, Lus10007901.g, Lus10034263.g,
Lus10008316.g, Lus10031680.g, Lus10004962.g, Lus10009271.g, Lus10030364.g, Lus10024349.g, Lus10013092.g, Lus10005668.g, Lus10039731.g, Lus10039867.g, Lus10039031.g, Lus10022517.g, Lus10012723.g, Lus10026840.g, Lus10017622.g, Lus10019585.g, Lus10039242.g, Lus10027864.g, Lus10015323.g, Lus10005724.g, Lus10014818.g, Lus10032232.g, Lus10023286.g, Lus10005384.g, Lus10031678.g,
Lus10016589.g, Lus10004340.g, Lus10000590.g, Lus10021977.g, Lus10027840.g, Lus10026670.g, Lus10022826.g, Lus10040449.g, Lus10038021.g, Lus10004743.g, Lus10040294.g, Lus10004226.g, Lus10041565.g, Lus10013228.g, Lus10000333.g, Lus10023884.g, Lus10021721.g, Lus10012743.g, Lus10017976.g, Lus10001838.g, Lus10005520.g, Lus10001685.g, Lus10009619.g, Lus10023538.g, Lus10003231.g,
Lus10003981.g, Lus10020647.g, Lus10037172.g, Lus10035990.g, Lus10029997.g, Lus10027679.g, Lus10036522.g, Lus10008615.g, Lus10039278.g, Lus10026238.g, Lus10040548.g, Lus10042287.g, Lus10007275.g, Lus10040951.g, Lus10027803.g, Lus10004121.g, Lus10009084.g, Lus10040816.g, Lus10028283.g, Lus10020356.g, Lus10018818.g, Lus10017540.g, Lus10007963.g, Lus10026819.g, Lus10027563.g,
Lus10019068.g, Lus10034235.g, Lus10009115.g, Lus10028746.g, Lus10027936.g, Lus10007775.g, Lus10008523.g, Lus10010619.g, Lus10023019.g, Lus10032378.g, Lus10014451.g, Lus10043108.g, Lus10009007.g, Lus10014112.g, Lus10042748.g, Lus10034196.g, Lus10041749.g, Lus10005141.g, Lus10031068.g, Lus10020814.g, Lus10012699.g, Lus10003924.g, Lus10041297.g, Lus10010517.g, Lus10004193.g,
Lus10005904.g, Lus10000789.g, Lus10017860.g, Lus10024498.g, Lus10034269.g, Lus10030740.g, Lus10036734.g, Lus10019928.g, Lus10028265.g, Lus10003906.g, Lus10011712.g, Lus10013354.g, Lus10035565.g, Lus10036496.g, Lus10026419.g, Lus10012605.g, Lus10019374.g, Lus10033020.g, Lus10017888.g, Lus10018604.g, Lus10004357.g, Lus10005996.g, Lus10039618.g, Lus10041317.g, Lus10028481.g,
Lus10005572.g, Lus10030935.g, Lus10011195.g, Lus10037145.g, Lus10034271.g, Lus10012588.g, Lus10016863.g, Lus10032025.g, Lus10022933.g, Lus10036149.g, Lus10035689.g, Lus10031959.g, Lus10002173.g, Lus10023077.g, Lus10033332.g, Lus10006005.g, Lus10022825.g, Lus10035335.g, Lus10036314.g, Lus10011393.g, Lus10028831.g, Lus10013700.g, Lus10031295.g, Lus10030131.g, Lus10013599.g,
Lus10008420.g, Lus10033950.g, Lus10016666.g, Lus10013848.g, Lus10022222.g, Lus10011854.g, Lus10025530.g, Lus10025829.g, Lus10025959.g, Lus10037596.g, Lus10031973.g, Lus10020740.g, Lus10037771.g, Lus10041108.g, Lus10038372.g, Lus10015973.g, Lus10015680.g, Lus10039311.g, Lus10012803.g, Lus10030838.g, Lus10032342.g, Lus10023229.g, Lus10005334.g, Lus10033260.g, Lus10012310.g,
Lus10036404.g, Lus10040091.g, Lus10026309.g, Lus10031885.g, Lus10028923.g, Lus10017829.g, Lus10039440.g, Lus10038634.g, Lus10013476.g, Lus10012190.g, Lus10038179.g, Lus10014246.g, Lus10039665.g, Lus10040085.g, Lus10005641.g, Lus10007177.g, Lus10006800.g, Lus10002577.g, Lus10015921.g, Lus10018006.g, Lus10012834.g, Lus10043016.g, Lus10013866.g, Lus10013112.g, Lus10020801.g,
Lus10022676.g, Lus10000315.g, Lus10033065.g, Lus10037072.g, Lus10004159.g, Lus10006159.g, Lus10026103.g, Lus10029527.g, Lus10041529.g, Lus10012815.g, Lus10003235.g, Lus10009907.g, Lus10037939.g, Lus10009355.g, Lus10004966.g, Lus10032955.g, Lus10027482.g, Lus10010187.g, Lus10037354.g, Lus10036207.g, Lus10037636.g, Lus10032390.g, Lus10043440.g, Lus10002542.g, Lus10024333.g,
Lus10015261.g, Lus10028169.g, Lus10005816.g, Lus10032623.g, Lus10041287.g, Lus10009897.g, Lus10007484.g, Lus10002212.g, Lus10016973.g, Lus10022783.g, Lus10015677.g, Lus10013475.g, Lus10017201.g, Lus10035879.g, Lus10001672.g, Lus10004621.g, Lus10036681.g, Lus10014965.g, Lus10004437.g, Lus10024074.g, Lus10039812.g, Lus10031595.g, Lus10025224.g, Lus10037162.g, Lus10038854.g,
Lus10020672.g, Lus10020436.g, Lus10006738.g, Lus10027176.g, Lus10031831.g, Lus10038061.g, Lus10005166.g, Lus10005212.g, Lus10038304.g, Lus10027231.g, Lus10002876.g, Lus10006982.g, Lus10025938.g, Lus10003933.g, Lus10011896.g, Lus10012725.g, Lus10023114.g, Lus10027492.g, Lus10011146.g, Lus10042003.g, Lus10030214.g, Lus10012657.g, Lus10014200.g, Lus10011834.g, Lus10009610.g,
Lus10026005.g, Lus10039322.g, Lus10042604.g, Lus10018690.g, Lus10007599.g, Lus10005259.g, Lus10019437.g, Lus10042258.g, Lus10040821.g, Lus10005489.g, Lus10025479.g, Lus10021896.g, Lus10002701.g, Lus10007742.g, Lus10024344.g, Lus10012147.g, Lus10034298.g, Lus10023576.g, Lus10020693.g, Lus10039748.g, Lus10038679.g, Lus10027853.g, Lus10025707.g, Lus10031421.g, Lus10029948.g,
Lus10027525.g, Lus10019463.g, Lus10009536.g, Lus10026129.g, Lus10014297.g, Lus10019209.g, Lus10004442.g, Lus10033591.g, Lus10035387.g, Lus10010858.g, Lus10013014.g, Lus10003935.g, Lus10029702.g, Lus10039130.g, Lus10001558.g, Lus10037450.g, Lus10025854.g, Lus10006562.g, Lus10020816.g, Lus10022781.g, Lus10009135.g, Lus10036726.g, Lus10006188.g, Lus10023086.g, Lus10018434.g,
Lus10017401.g, Lus10036478.g, Lus10030482.g, Lus10041407.g, Lus10000921.g, Lus10017738.g, Lus10018900.g, Lus10014008.g, Lus10006846.g, Lus10015434.g, Lus10038781.g, Lus10018043.g, Lus10017998.g, Lus10030197.g, Lus10020086.g, Lus10018709.g, Lus10012884.g, Lus10025243.g, Lus10012558.g, Lus10026871.g, Lus10042575.g, Lus10000679.g, Lus10029832.g, Lus10039234.g, Lus10013789.g,
Lus10029905.g, Lus10031371.g, Lus10006403.g, Lus10024276.g, Lus10031886.g, Lus10000591.g, Lus10011765.g, Lus10018556.g, Lus10030220.g, Lus10032066.g, Lus10023390.g, Lus10025418.g, Lus10012076.g, Lus10012331.g, Lus10013163.g, Lus10005365.g, Lus10012566.g, Lus10013871.g, Lus10018568.g, Lus10018696.g, Lus10000724.g, Lus10022334.g, Lus10010241.g, Lus10020073.g, Lus10037649.g,
Lus10020084.g, Lus10018448.g, Lus10042082.g, Lus10043483.g, Lus10025174.g, Lus10037134.g, Lus10022522.g, Lus10032266.g, Lus10031130.g, Lus10029937.g, Lus10032278.g, Lus10011682.g, Lus10005379.g, Lus10012611.g, Lus10000250.g, Lus10011005.g, Lus10028293.g, Lus10026798.g, Lus10040461.g, Lus10001834.g, Lus10036051.g, Lus10041368.g, Lus10030365.g, Lus10033339.g, Lus10041494.g,
Lus10015416.g, Lus10037022.g, Lus10033432.g, Lus10028289.g, Lus10007494.g, Lus10038151.g, Lus10000795.g, Lus10004553.g, Lus10008091.g, Lus10025330.g, Lus10018728.g, Lus10002927.g, Lus10034886.g, Lus10041656.g, Lus10042883.g, Lus10040423.g, Lus10040425.g, Lus10033683.g, Lus10041292.g, Lus10034246.g, Lus10009248.g, Lus10019493.g, Lus10009141.g, Lus10043141.g, Lus10003954.g,
Lus10009122.g, Lus10011147.g, Lus10032040.g, Lus10010406.g, Lus10009233.g, Lus10030966.g, Lus10020673.g, Lus10041419.g, Lus10018410.g, Lus10038848.g, Lus10038997.g, Lus10014808.g, Lus10000663.g, Lus10027513.g, Lus10010529.g, Lus10019784.g, Lus10012753.g, Lus10036401.g, Lus10000390.g, Lus10040748.g, Lus10022481.g, Lus10006672.g, Lus10022547.g, Lus10042153.g, Lus10032382.g,
Lus10009423.g, Lus10014749.g, Lus10041723.g, Lus10021688.g, Lus10035308.g, Lus10034590.g, Lus10031481.g, Lus10025288.g, Lus10032234.g, Lus10034316.g, Lus10026602.g, Lus10037448.g, Lus10001042.g, Lus10016006.g, Lus10026388.g, Lus10003189.g, Lus10005764.g, Lus10039108.g, Lus10011050.g, Lus10028604.g, Lus10027330.g, Lus10026699.g, Lus10042647.g, Lus10033264.g, Lus10009149.g,
Lus10036503.g, Lus10033531.g, Lus10034275.g, Lus10037383.g, Lus10011441.g, Lus10034958.g, Lus10038001.g, Lus10031984.g, Lus10021090.g, Lus10018247.g, Lus10016870.g, Lus10016394.g, Lus10040760.g, Lus10033948.g, Lus10040688.g, Lus10008631.g, Lus10008395.g, Lus10020426.g, Lus10004287.g, Lus10031249.g, Lus10006131.g, Lus10030437.g, Lus10030586.g, Lus10034503.g, Lus10034606.g,
Lus10038498.g, Lus10009928.g, Lus10026827.g, Lus10004146.g, Lus10039027.g, Lus10011577.g, Lus10042423.g, Lus10021317.g, Lus10006225.g, Lus10012229.g, Lus10005333.g, Lus10017224.g, Lus10031924.g, Lus10037818.g, Lus10014091.g, Lus10013691.g, Lus10040188.g, Lus10016515.g, Lus10022836.g, Lus10019868.g, Lus10012704.g, Lus10032313.g, Lus10022813.g, Lus10018166.g, Lus10042185.g,
Lus10022597.g, Lus10036863.g, Lus10005743.g, Lus10035832.g, Lus10002340.g, Lus10018795.g, Lus10026346.g, Lus10036393.g, Lus10012434.g, Lus10008305.g, Lus10019525.g, Lus10011271.g, Lus10036216.g, Lus10000495.g, Lus10017057.g, Lus10020285.g, Lus10013891.g, Lus10019225.g, Lus10005211.g, Lus10025591.g, Lus10039458.g, Lus10010031.g, Lus10029157.g, Lus10038506.g, Lus10008767.g,
Lus10009009.g, Lus10029766.g, Lus10025558.g, Lus10002395.g, Lus10006019.g, Lus10039393.g, Lus10019496.g, Lus10039791.g, Lus10003536.g, Lus10014756.g, Lus10004563.g, Lus10033578.g, Lus10002916.g, Lus10042457.g, Lus10001257.g, Lus10036523.g, Lus10021054.g, Lus10023676.g, Lus10037533.g, Lus10036540.g, Lus10027321.g, Lus10037698.g, Lus10033331.g, Lus10038524.g, Lus10033753.g,
Lus10003871.g, Lus10004209.g, Lus10028879.g, Lus10033061.g, Lus10013645.g, Lus10026246.g, Lus10036327.g, Lus10029018.g, Lus10010740.g, Lus10021924.g, Lus10014634.g, Lus10012895.g, Lus10028583.g, Lus10028076.g, Lus10026604.g, Lus10039151.g, Lus10005369.g, Lus10035349.g, Lus10003152.g, Lus10026849.g, Lus10016967.g, Lus10020300.g, Lus10016032.g, Lus10011270.g, Lus10042810.g,
Lus10042221.g, Lus10015056.g, Lus10013142.g, Lus10013070.g, Lus10039989.g, Lus10018699.g, Lus10004812.g, Lus10018419.g, Lus10005296.g, Lus10033208.g, Lus10024621.g, Lus10033563.g, Lus10002345.g, Lus10001571.g, Lus10032612.g, Lus10014602.g, Lus10030217.g, Lus10040470.g, Lus10030421.g, Lus10035074.g, Lus10013682.g, Lus10021113.g, Lus10021231.g, Lus10036729.g, Lus10038951.g,
Lus10013316.g, Lus10018825.g, Lus10040141.g, Lus10040111.g, Lus10022380.g, Lus10006288.g, Lus10010316.g, Lus10041928.g, Lus10017844.g, Lus10032796.g, Lus10042511.g, Lus10018982.g, Lus10028496.g, Lus10005673.g, Lus10021859.g, Lus10026721.g, Lus10010549.g, Lus10016865.g, Lus10033666.g, Lus10039305.g, Lus10016533.g, Lus10038365.g, Lus10003309.g, Lus10030454.g, Lus10017024.g,
Lus10032819.g, Lus10005912.g, Lus10038940.g, Lus10030030.g, Lus10023673.g, Lus10032410.g, Lus10020885.g, Lus10014233.g, Lus10028704.g, Lus10032598.g, Lus10009972.g, Lus10014562.g, Lus10034405.g, Lus10009877.g, Lus10037589.g, Lus10017579.g, Lus10000405.g, Lus10009994.g, Lus10039275.g, Lus10038136.g, Lus10025069.g, Lus10035240.g, Lus10018594.g, Lus10028297.g, Lus10008016.g,
Lus10042182.g, Lus10023975.g, Lus10037722.g, Lus10013129.g, Lus10020179.g, Lus10018583.g, Lus10008800.g, Lus10011167.g, Lus10014534.g, Lus10034721.g, Lus10022928.g, Lus10004463.g, Lus10034771.g, Lus10010521.g, Lus10003402.g, Lus10019902.g, Lus10028991.g, Lus10041830.g, Lus10005421.g, Lus10029487.g, Lus10013061.g, Lus10024895.g, Lus10004607.g, Lus10027818.g, Lus10025804.g,
Lus10008128.g, Lus10006739.g, Lus10042367.g, Lus10033862.g, Lus10016561.g, Lus10034966.g, Lus10024400.g, Lus10031267.g, Lus10008390.g, Lus10041750.g, Lus10012388.g, Lus10011897.g, Lus10022399.g, Lus10018888.g, Lus10006720.g, Lus10042760.g, Lus10018325.g, Lus10035521.g, Lus10002534.g, Lus10036655.g, Lus10029222.g, Lus10022767.g, Lus10034947.g, Lus10031388.g, Lus10038379.g,
Lus10029226.g, Lus10016536.g, Lus10000988.g, Lus10040753.g, Lus10025953.g, Lus10040191.g, Lus10015631.g, Lus10019980.g, Lus10022053.g, Lus10012121.g, Lus10024587.g, Lus10028892.g, Lus10018359.g, Lus10002381.g, Lus10015233.g, Lus10036980.g, Lus10023060.g, Lus10018732.g, Lus10020964.g, Lus10038228.g, Lus10024137.g, Lus10029773.g, Lus10002100.g, Lus10004045.g, Lus10032269.g,
Lus10021919.g, Lus10023896.g, Lus10029413.g, Lus10037242.g, Lus10032995.g, Lus10040177.g, Lus10028657.g, Lus10021623.g, Lus10031868.g, Lus10011483.g, Lus10009966.g, Lus10032765.g, Lus10012055.g, Lus10022032.g, Lus10041899.g, Lus10006510.g, Lus10013762.g, Lus10004539.g, Lus10012922.g, Lus10032613.g, Lus10004869.g, Lus10022173.g, Lus10015251.g, Lus10027948.g, Lus10019986.g,
Lus10001474.g, Lus10003605.g, Lus10021420.g, Lus10000557.g, Lus10028460.g, Lus10029363.g, Lus10035924.g, Lus10018105.g, Lus10034076.g, Lus10030815.g, Lus10039300.g, Lus10009970.g, Lus10025436.g, Lus10005316.g, Lus10020993.g, Lus10018048.g, Lus10002171.g, Lus10029637.g, Lus10041813.g, Lus10001289.g, Lus10017864.g, Lus10042429.g, Lus10006455.g, Lus10031195.g, Lus10036054.g,
Lus10028866.g, Lus10034199.g, Lus10028973.g, Lus10024942.g, Lus10018500.g, Lus10028288.g, Lus10040494.g, Lus10012219.g, Lus10002710.g, Lus10005554.g, Lus10015209.g, Lus10021860.g, Lus10029712.g, Lus10035502.g, Lus10023219.g, Lus10040529.g, Lus10014470.g, Lus10037479.g, Lus10039709.g, Lus10009885.g, Lus10029626.g, Lus10019846.g, Lus10030274.g, Lus10040947.g, Lus10001752.g,
Lus10030090.g, Lus10019573.g, Lus10032509.g, Lus10034031.g, Lus10031994.g, Lus10021417.g, Lus10021472.g, Lus10033083.g, Lus10043195.g, Lus10037685.g, Lus10037719.g, Lus10027848.g, Lus10036142.g, Lus10006766.g, Lus10036792.g, Lus10022632.g, Lus10020025.g, Lus10011374.g, Lus10032129.g, Lus10035393.g, Lus10012268.g, Lus10005071.g, Lus10022033.g, Lus10027490.g, Lus10007147.g,
Lus10005357.g, Lus10034274.g, Lus10012215.g, Lus10029761.g, Lus10006093.g, Lus10018169.g, Lus10030298.g, Lus10012085.g, Lus10009462.g, Lus10024901.g, Lus10006332.g, Lus10018588.g, Lus10017129.g, Lus10023861.g, Lus10030472.g, Lus10012564.g, Lus10034599.g, Lus10001934.g, Lus10036053.g, Lus10030289.g, Lus10022045.g, Lus10006928.g, Lus10042797.g, Lus10041737.g, Lus10014841.g,
Lus10005678.g, Lus10037444.g, Lus10026683.g, Lus10012537.g, Lus10009373.g, Lus10004328.g, Lus10026366.g, Lus10041430.g, Lus10014525.g, Lus10035133.g, Lus10024658.g, Lus10018155.g, Lus10027761.g, Lus10030532.g, Lus10023660.g, Lus10032846.g, Lus10028352.g, Lus10017740.g, Lus10015295.g, Lus10025149.g, Lus10021564.g, Lus10015783.g, Lus10009501.g, Lus10013011.g, Lus10007322.g,
Lus10022930.g, Lus10017896.g, Lus10011616.g, Lus10000414.g, Lus10028882.g, Lus10035589.g, Lus10033068.g, Lus10037960.g, Lus10002811.g, Lus10022664.g, Lus10035559.g, Lus10011750.g, Lus10014454.g, Lus10041423.g, Lus10040422.g, Lus10007065.g, Lus10032002.g, Lus10031353.g, Lus10016246.g, Lus10043337.g, Lus10031298.g, Lus10002332.g, Lus10007394.g, Lus10011995.g, Lus10043471.g,
Lus10005011.g, Lus10018357.g, Lus10027704.g, Lus10033570.g, Lus10032081.g, Lus10011138.g, Lus10039781.g, Lus10031521.g, Lus10008628.g, Lus10037084.g, Lus10023856.g, Lus10011895.g, Lus10003733.g, Lus10004859.g, Lus10035595.g, Lus10031679.g, Lus10024248.g, Lus10023630.g, Lus10012142.g, Lus10041087.g, Lus10009654.g, Lus10017082.g, Lus10001844.g, Lus10018491.g, Lus10036948.g,
Lus10001670.g, Lus10000523.g, Lus10003127.g, Lus10003866.g, Lus10026449.g, Lus10003003.g, Lus10032450.g, Lus10002498.g, Lus10014636.g, Lus10027423.g, Lus10027016.g, Lus10032211.g, Lus10027878.g, Lus10025573.g, Lus10013884.g, Lus10007975.g, Lus10041836.g, Lus10020216.g, Lus10030659.g, Lus10038180.g, Lus10030175.g, Lus10035791.g, Lus10018283.g, Lus10030261.g, Lus10006935.g,
Lus10002578.g, Lus10036674.g, Lus10006775.g, Lus10014918.g, Lus10013770.g, Lus10031818.g, Lus10014996.g, Lus10006932.g, Lus10033242.g, Lus10016654.g, Lus10002155.g, Lus10007863.g, Lus10038233.g, Lus10042591.g, Lus10014327.g, Lus10011153.g, Lus10041840.g, Lus10037835.g, Lus10034726.g, Lus10017878.g, Lus10010561.g, Lus10029996.g, Lus10016519.g, Lus10036788.g, Lus10043447.g,
Lus10030288.g, Lus10029411.g, Lus10029770.g, Lus10013965.g, Lus10008357.g, Lus10011694.g, Lus10021473.g, Lus10007804.g, Lus10002771.g, Lus10004917.g, Lus10035288.g, Lus10017992.g, Lus10031417.g, Lus10015876.g, Lus10030303.g, Lus10027030.g, Lus10014998.g, Lus10021364.g, Lus10035616.g, Lus10043240.g, Lus10023993.g, Lus10042690.g, Lus10004041.g, Lus10017686.g, Lus10039366.g,
Lus10042473.g, Lus10004973.g, Lus10034397.g, Lus10015436.g, Lus10041554.g, Lus10041573.g, Lus10018959.g, Lus10037580.g, Lus10036412.g, Lus10005848.g, Lus10039720.g, Lus10010991.g, Lus10025541.g, Lus10038260.g, Lus10032336.g, Lus10008511.g, Lus10000532.g, Lus10036596.g, Lus10013409.g, Lus10022890.g, Lus10023366.g, Lus10029067.g, Lus10006580.g, Lus10035459.g, Lus10025941.g,
Lus10038412.g, Lus10007079.g, Lus10029957.g, Lus10027764.g, Lus10028708.g, Lus10010010.g, Lus10030718.g, Lus10000239.g, Lus10031151.g, Lus10037420.g, Lus10018145.g, Lus10025871.g, Lus10013717.g, Lus10007601.g, Lus10027487.g, Lus10038841.g, Lus10040902.g, Lus10028546.g, Lus10023377.g, Lus10026479.g, Lus10041343.g, Lus10037994.g, Lus10017369.g, Lus10025146.g, Lus10025809.g,
Lus10020080.g, Lus10034442.g, Lus10043129.g, Lus10000688.g, Lus10040678.g, Lus10003808.g, Lus10033010.g, Lus10008981.g, Lus10027480.g, Lus10010431.g, Lus10028975.g, Lus10041498.g, Lus10030290.g, Lus10008131.g, Lus10012638.g, Lus10041633.g, Lus10025842.g, Lus10038352.g, Lus10041548.g, Lus10040615.g, Lus10038183.g, Lus10001735.g, Lus10007631.g, Lus10028805.g, Lus10033423.g,
Lus10007291.g, Lus10021642.g, Lus10029613.g, Lus10040123.g, Lus10001404.g, Lus10024566.g, Lus10006091.g, Lus10014062.g, Lus10002597.g, Lus10029151.g, Lus10001333.g, Lus10009386.g, Lus10009284.g, Lus10004731.g, Lus10041186.g, Lus10029590.g, Lus10007132.g, Lus10009836.g, Lus10017623.g, Lus10038402.g, Lus10041351.g, Lus10027211.g, Lus10031587.g, Lus10007955.g, Lus10012227.g,
Lus10012240.g, Lus10031372.g, Lus10020172.g, Lus10012650.g, Lus10042514.g, Lus10027713.g, Lus10017986.g, Lus10032194.g, Lus10007232.g, Lus10042506.g, Lus10006367.g, Lus10011425.g, Lus10035449.g, Lus10002346.g, Lus10002110.g, Lus10034515.g, Lus10032930.g, Lus10022123.g, Lus10033420.g, Lus10042754.g, Lus10031300.g, Lus10016137.g, Lus10006749.g, Lus10007709.g, Lus10027733.g,
Lus10006854.g, Lus10037951.g, Lus10017708.g, Lus10035685.g, Lus10010546.g, Lus10037024.g, Lus10009335.g, Lus10025890.g, Lus10029817.g, Lus10034217.g, Lus10018051.g, Lus10025030.g, Lus10027873.g, Lus10010349.g, Lus10014097.g, Lus10041543.g, Lus10037333.g, Lus10040495.g, Lus10008693.g, Lus10014164.g, Lus10019329.g, Lus10039251.g, Lus10022453.g, Lus10021885.g, Lus10023378.g,
Lus10011655.g, Lus10031390.g, Lus10043005.g, Lus10011109.g, Lus10023699.g, Lus10002263.g, Lus10017689.g, Lus10020665.g, Lus10028709.g, Lus10020544.g, Lus10004919.g, Lus10015228.g, Lus10006823.g, Lus10038728.g, Lus10031804.g, Lus10003141.g, Lus10036992.g, Lus10030904.g, Lus10039205.g, Lus10015004.g, Lus10018150.g, Lus10010087.g, Lus10041727.g, Lus10015818.g, Lus10009733.g,
Lus10042943.g, Lus10016757.g, Lus10039500.g, Lus10012712.g, Lus10020808.g, Lus10028772.g, Lus10007253.g, Lus10038313.g, Lus10006867.g, Lus10003164.g, Lus10039112.g, Lus10033710.g, Lus10005818.g, Lus10014310.g, Lus10025669.g, Lus10041757.g, Lus10024888.g, Lus10024083.g, Lus10041585.g, Lus10023488.g, Lus10016578.g, Lus10020069.g, Lus10031612.g, Lus10003245.g, Lus10011543.g,
Lus10039703.g, Lus10009557.g, Lus10013638.g, Lus10018846.g, Lus10023232.g, Lus10030080.g, Lus10036893.g, Lus10039208.g, Lus10024535.g, Lus10001711.g, Lus10013230.g, Lus10016816.g, Lus10028730.g, Lus10018087.g, Lus10014938.g, Lus10010299.g, Lus10018586.g, Lus10022789.g, Lus10022728.g, Lus10008860.g, Lus10011967.g, Lus10004336.g, Lus10007357.g, Lus10034181.g, Lus10016498.g,
Lus10027378.g, Lus10033076.g, Lus10010027.g, Lus10015905.g, Lus10012474.g, Lus10031091.g, Lus10005110.g, Lus10008261.g, Lus10031346.g, Lus10011237.g, Lus10035126.g, Lus10033935.g, Lus10039317.g, Lus10041167.g, Lus10032921.g, Lus10002183.g, Lus10029869.g, Lus10020772.g, Lus10034655.g, Lus10006391.g, Lus10001997.g, Lus10017376.g, Lus10002562.g, Lus10027183.g, Lus10025396.g
